Lipoprotein biosynthesis (N-acyl transfer) in Saccharopolyspora gloriosae

Class: Protein modification. Proteins placed by automatic annotation (unreviewed entries).

Member: apolipoprotein N-acyltransferase (EC 2.3.1.269). Genes: lnt (BJ969_002951, A0A840NI50)
  N-terminal S-1,2-diacyl-sn-glyceryl-L-cysteinyl-[lipoprotein] + a glycerophospholipid = N-acyl-S-1,2-diacyl-sn-glyceryl-L-cysteinyl-[lipoprotein] + a 2-acyl-sn-glycero-3-phospholipid + H(+) [RHEA:48228]
